Organism: Homo sapiens
Evidence: text mining, prediction, high-throughput screens or automatic expansion of pathway diagrams; not curated as such by hand

Text-mined or predicted regulation:
1. FOXA1 (Hepatocyte nuclear factor 3-alpha) regulates transcription of [this gene product] [PAZAR, DoRothEA confidence D; PMID 21572391]
2. Transcription factors without a cited paper, each regulates transcription of [this gene product]: CEBPA, CTCF, E2F1, ESR1, GATA2, GATA3, HNF4A, MITF, STAT1 [PAZAR, DoRothEA confidence D]

Intercellular roles and location: ecm, ligand, secreted

Target: OTOL1
Identifier: A6NHN0
Protein name: Otolin-1